# Toll-Like Receptor Pathway 2 (SMP0120937, PW122200)

Organism: Bos taurus
Category: Protein Pathway / Immunological; Pathogen-Activated Signaling; Gene Regulatory; Cellular Response
Propagated by homology from PW070606

## Reactions and transport
1. NFKBIA, NFKB1, RELA complex (NFKBIZ, RELA) => NF-kappa-B inhibitor zeta (NFKBIZ) + NFKB1,RELA complex (NFKBIZ, RELA); in Cytoplasm

## Regulation
Liproproteins activates (+) TLR1,2 (TLR2, TLR6)
Monocyte differentiation antigen CD14 (CD14) activates (+) TLR1,2 (TLR2, TLR6)
TLR1,2 (TLR2, TLR6) activates (+) MYD88,IRAK (myddosome) (IRAK1, MYD88)
TLR2,6 (TLR2, TLR6) activates (+) MYD88,IRAK (myddosome) (IRAK1, MYD88)
Liproproteins activates (+) TLR2,6 (TLR2, TLR6)
Monocyte differentiation antigen CD14 (CD14) activates (+) TLR2,6 (TLR2, TLR6)
MYD88,IRAK (myddosome) (IRAK1, MYD88) activates (+) TNF receptor-associated factor 6 (TRAF6)
LPS core activates (+) [Toll-like receptor 4:Lymphocyte antigen 96]
LPS core activates (+) Monocyte differentiation antigen CD14 (CD14)
Monocyte differentiation antigen CD14 (CD14) activates (+) [Toll-like receptor 4:Lymphocyte antigen 96]
Liproproteins activates (+) Monocyte differentiation antigen CD14 (CD14)
Mitogen-activated protein kinase kinase kinase 1 without Magnesium activates (+) Inhibitor of nuclear factor kappa-B kinase (IKBKB, CHUK, IKBKG)
Inhibitor of nuclear factor kappa-B kinase (IKBKB, CHUK, IKBKG) activates (+) NFKBIA, NFKB1, RELA complex (NFKBIZ, RELA)
TNF receptor-associated factor 6 (TRAF6) activates (+) [Mitogen-activated protein kinase kinase kinase 7:TAB Complex]
[Mitogen-activated protein kinase kinase kinase 7:TAB Complex] activates (+) Mitogen-activated protein kinase kinase kinase 14
Toll-like receptor 7 activates (+) MYD88,IRAK (myddosome) (IRAK1, MYD88)
Toll-like receptor 5 activates (+) MYD88,IRAK (myddosome) (IRAK1, MYD88)
TNF receptor-associated factor 6 (TRAF6) activates (+) Evolutionarily conserved signaling intermediate in Toll pathway, mitochondrial (ECSIT)
Evolutionarily conserved signaling intermediate in Toll pathway, mitochondrial (ECSIT) activates (+) Mitogen-activated protein kinase kinase kinase 1 without Magnesium
Mitogen-activated protein kinase kinase kinase 14 activates (+) Inhibitor of nuclear factor kappa-B kinase (IKBKB, CHUK, IKBKG)
[Mitogen-activated protein kinase kinase kinase 7:TAB Complex] activates (+) Dual specificity mitogen-activated protein kinase kinase 4 and Phosphate
Imiquimod activates (+) Toll-like receptor 7
Double-Stranded RNA activates (+) Toll-like receptor 3 (TLR3)
Flagellin activates (+) Toll-like receptor 5
Double-Stranded RNA activates (+) Toll-like receptor 8
[Toll-like receptor 4:Lymphocyte antigen 96] activates (+) [Toll/interleukin-1 receptor domain-containing adapter protein:Toll-interacting protein]
[Toll/interleukin-1 receptor domain-containing adapter protein:Toll-interacting protein] activates (+) MYD88,IRAK (myddosome) (IRAK1, MYD88)
CpG-DNA  activates (+) Toll-like receptor 9 (TLR9)
Toll-like receptor 9 (TLR9) activates (+) MYD88,IRAK (myddosome) (IRAK1, MYD88)
Toll-like receptor 3 (TLR3) activates (+) MYD88,IRAK (myddosome) (IRAK1, MYD88)
Toll-like receptor 8 activates (+) MYD88,IRAK (myddosome) (IRAK1, MYD88)
Dual specificity mitogen-activated protein kinase kinase 4 and Phosphate activates (+) Mitogen-activated protein kinase 8 without Magnesium

## Proteins
TNF receptor-associated factor 6 (TRAF6, Q3ZCC3); NF-kappa-B essential modulator (IKBKG, Q5EA16); Liproproteins; Toll-interacting protein (TOLLIP, Q58D12); Lymphocyte antigen 96 (LY96, P58754); Mitogen-activated protein kinase 13 (MAPK13, Q3T0N5); Toll-like receptor 9 (TLR9, Q5I2M5); TIR domain containing adaptor protein (TIRAP, Q2LGB6); Toll-like receptor 6 (TLR6, Q706D2); Toll-like receptor 2 (TLR2, Q9GL66); MAP3K7IP1 protein (TAB1, A6QQK2); TGF-beta activated kinase 1/MAP3K7 binding protein 2 (TAB2, E1B7Z0); TGF-beta activated kinase 1 and MAP3K7 binding protein 3 (TAB3, G3N227); Mitogen-activated protein kinase kinase kinase 7 (MAP3K7, A2VDU3); Evolutionarily conserved signaling intermediate in Toll pathway, mitochondrial (ECSIT, Q3SX05); Monocyte differentiation antigen CD14 (CD14, Q9TVA7); Aurora kinase A (AURKA, Q2TA06); Toll-like receptor 3 (TLR3, Q5TJ59); Myeloid differentiation primary response protein MyD88 (MYD88, Q6GV22); Interleukin-1 receptor-associated kinase 1 (IRAK1, Q2LGB3); Inhibitor of nuclear factor kappa-B kinase subunit beta (IKBKB, Q95KV0); Inhibitor of nuclear factor kappa-B kinase subunit alpha (CHUK, A7YWD1); NF-kappa-B inhibitor zeta (NFKBIZ, A7Z059); NF-kappaB transcription factor p65 subunit (RELA, A1XG22); Toll-like receptor 4 (TLR4, Q6GV19); Dual specificity mitogen-activated protein kinase kinase 6 (MAP2K6, Q5E9X2)

## Metabolites
Imiquimod; LPS core

## Description
Toll-like receptors (TLRs) are a type of pattern recognition receptor that spans the cell membrane and recognizes conserved microbial molecules. TLRs get their name from the toll gene in Drosophila, which produces a protein that is similar in structure to TLR proteins. Each TLR is able to recognize specific unique molecules associated with pathogens, including lipoproteins, lipopolysaccharides, double stranded RNA, flagellin and others. Recognition of pathogen molecules allows the immune system to detect extracellular pathogens. TLR2 can form heterodimers on the surface of the cell's plasma membrane with either TLR1 or TLR6. These dimers, along with another protein known as CD14 as a cofactor, can detect different microbial lipoproteins. Following binding of lipoproteins to these complexes, they activate a protein known as myeloid differentiation primary response protein (MyD88). MyD88 then joins with interleukin-1 receptor-associated kinase 1 (IRAK1) to form a complex. TLR4 is another TLR that detects lipopolysaccharides (LPS) that make up the outer membrane of Gram-negative bacteria. It associates with two other proteins, monocyte differentiation antigen CD14, and lymphocyte antigen 96 (MD2), which allow it to better bind LPS. Once LPS has bound to the complex, it activates signalling to the toll/interleukin-1 receptor domain-containing adaptor protein (TIRAP) and Toll-interacting protein (TOLLIP), which then recruit MyD99 and IRAK1 to the TLR on the cell surface. Other TLRs have slightly more simple pathways, including TLR9, which recognizes CpG-DNA, which is a section of DNA with a cytosine followed by a guanine and are found commonly in pathogen genomes. TLRs 3 and 8 both recognize double stranded RNA, which is found in some viruses. TLR7 recognizes single stranded RNA from internalized viral genomes, and can also be activated by the drug Imiquimod, sold as Aldara. Imiquimod is used to treat genital warts , actinic keratosis and basal cell carcinoma by activating the immune system in the area it was applied. Finally, TLR5 recognizes the bacterial flagellin proteins. When any of these substances bind their respective TLRs, the TLRs signal to the MyD88 and IRAK1 complex. After any of these activation mechanisms occurs, the IRAK protein, which is a kinase, phosphorylates and activates TNF receptor-associated factor 6 (TRAF6). TRAF6 then interacts with the evolutionarily conserved signaling intermediate in Toll pathway (ECSIT). ECSIT then activates mitogen-activated protein kinase kinase kinase 1 (MAP3K1). This then phosphorylates the IKK complex, comprised of inhibitors of nuclear factor kappa-B kinase subunits alpha and beta (IKKA and IKKB), as well as its regulatory subunit, NF-kappa-B essential modulator (NEMO). Another pathway starting with the activation of TRAF6 leads to this same point. First, TRAF6 activates a complex consisting of mitogen-activated protein kinase kinase kinase 7 (MAP3K7), as well as TGF-beta-activated kinase 1 (TAK1) and MAP3K7-binding proteins 1, 2 and 3. This complex can then activate dual specificity mitogen-activated protein kinase kinase 4 (MAP2K4), which then phosphorylates mitogen-activated protein kinase 8 (MAPK8) in the cell nucleus. Alternately, the TAK1 and MAP3K7-binding complex can phosphorylate and activate mitogen-activated protein kinase 14 (MAPK14), which then phosphorylates the IKK complex. NF-kappa-B is a transcription factor that is inhibited by NF-kappa-B inhibitor alpha, which binds to it and blocks its nuclear localization sequence, holding it in the cytoplasm rather than allowing it to enter the nucleus and transcribe the DNA. However, the IKK complex is able to phosphorylate the inhibitor, removing it and allowing nuclear factor NF-kappa-B p105 subunit and transcription factor p65 to enter the nucleus to transcribe DNA and allow the appropriate immune response for the stimulus to be activated.

## References
PMID 15010226, PMID 17306370, PMID 19393038, PMID 9300371, PMID 8643545, PMID 18639626, PMID 16950576, PMID 16701904, PMID 17936907